Organism: Syntrophothermus lipocalidus DSM 12680, genome GCF_000092405.1 (Clostridia); 2 of 7 orthologous groups of one pathway present.

- RidA, Enamine deaminase RidA (COG0251; EC 3.5.99.10): SLIP_RS07845 (WP_013175743.1, 153 aa)
  (1) 2-iminobutanoate + H2O = 2-oxobutanoate + NH4(+). (2) 2-iminopropanoate + H2O = pyruvate + NH4(+)
- NfnB, Malonic semialdehyde reductase (COG0778; EC 1.1.1.298): SLIP_RS02685 (WP_013174737.1, 190 aa), SLIP_RS04090 (WP_013175012.1, 190 aa)
  3-hydroxypropanoate + NADP(+) = 3-oxopropanoate + NADPH + H(+)
Not found in this genome: SsuD (COG2141), PncA (COG1335), YdfG (COG4221), RutF (COG1853), UraA (COG2233)

Pathway or system: Pyrimidine degradation.
